# VPS45
Organism: Homo sapiens
Evidence: text mining, prediction, high-throughput screens or automatic expansion of pathway diagrams; not curated as such by hand
Identifier: Q9NRW7
Protein name: Vacuolar protein sorting-associated protein 45

Text-mined or predicted regulation:
- HIF1A (Hypoxia-inducible factor 1-alpha) regulates transcription of VPS45 [HTRIdb, PAZAR, DoRothEA confidence D; PMID 19828020]
- Transcription factors without a cited paper, each regulates transcription of VPS45: ATF4 [JASPAR, ReMap, DoRothEA confidence C]; CEBPA [JASPAR, PAZAR, DoRothEA confidence C]; CTCF, EGR1, ETS1, FOS, FOXA1, GATA2, GATA3, HNF4A, SPI1, STAT1, TFAP2C [PAZAR, DoRothEA confidence D]; E2F1 [HOCOMOCO, PAZAR, DoRothEA confidence C]; E2F4 [HOCOMOCO, JASPAR, PAZAR, DoRothEA confidence C]